Glycolysis in Sphaerochaeta globosa str. Buddy

Class: Carbohydrate degradation. Proteins placed by automatic annotation (unreviewed entries).

Sub-pathway: D-glyceraldehyde 3-phosphate and glycerone phosphate from D-glucose
Step 1 of 4: hexokinase (EC 2.7.1.1). Genes: SpiBuddy_2075 (F0RTI8)
  D-fructose + ATP = D-fructose 6-phosphate + ADP + H(+) [RHEA:16125]
Step 2 of 4: glucose-6-phosphate isomerase (EC 5.3.1.9). Genes: pgi (SpiBuddy_2906, F0RTL6), pgi (SpiBuddy_0578, F0RXY7)
  alpha-D-glucose 6-phosphate = beta-D-fructose 6-phosphate [RHEA:11816]
Step 3 of 4: diphosphate--fructose-6-phosphate 1-phosphotransferase (EC 2.7.1.90). Genes: pfp (SpiBuddy_1761, F0RWF4), pfp (SpiBuddy_0581, F0RXZ0)
  beta-D-fructose 6-phosphate + diphosphate = beta-D-fructose 1,6-bisphosphate + phosphate + H(+) [RHEA:13613]
Step 3 of 4: 6-phosphofructokinase (EC 2.7.1.11); diphosphate--fructose-6-phosphate 1-phosphotransferase (EC 2.7.1.90). Genes: pfkA (SpiBuddy_2912, F0RTM2)
  beta-D-fructose 6-phosphate + ATP = beta-D-fructose 1,6-bisphosphate + ADP + H(+) [RHEA:16109]
  beta-D-fructose 6-phosphate + diphosphate = beta-D-fructose 1,6-bisphosphate + phosphate + H(+) [RHEA:13613]

Sub-pathway: D-glyceraldehyde 3-phosphate from glycerone phosphate
Step 1 of 1: triose-phosphate isomerase (EC 5.3.1.1). Genes: SpiBuddy_0574 (F0RXY3), tpiA (SpiBuddy_1434, F0RZ52)
  D-glyceraldehyde 3-phosphate = dihydroxyacetone phosphate [RHEA:18585]

Sub-pathway: pyruvate from D-glyceraldehyde 3-phosphate
Step 2 of 5: phosphoglycerate kinase (EC 2.7.2.3). Genes: pgk (SpiBuddy_1435, F0RZ53)
  (2R)-3-phosphoglycerate + ATP = (2R)-3-phospho-glyceroyl phosphate + ADP [RHEA:14801]
Step 3 of 5: phosphoglycerate mutase (2,3-diphosphoglycerate-dependent) (EC 5.4.2.11); phosphoglycerate mutase (2,3-diphosphoglycerate-independent) (EC 5.4.2.12). Genes: SpiBuddy_0025 (F0RX21)
  (2R)-2-phosphoglycerate = (2R)-3-phosphoglycerate [RHEA:15901]
Step 4 of 5: phosphopyruvate hydratase (EC 4.2.1.11). Genes: eno (SpiBuddy_2247, F0RTY8)
  (2R)-2-phosphoglycerate = phosphoenolpyruvate + H2O [RHEA:10164]
Step 5 of 5: pyruvate kinase (EC 2.7.1.40). Genes: SpiBuddy_2758 (F0RRW2)
  pyruvate + ATP = phosphoenolpyruvate + ADP + H(+) [RHEA:18157]

Not placed at a step:
Other members. Genes: SpiBuddy_0258 (F0RXP7)
